MapMan bin: Protein modification > acetylation > NatA/NatE N-terminal acetylase complexes > NatE catalytic component NAA50
Species: Cucumis sativus
Database: MapMan bin assignment (MapMan store resource 536)
Identifier: 18.2.1.2
Parent bin: Protein modification > acetylation > NatA/NatE N-terminal acetylase complexes

Genes assigned to this bin (1):
- csav3_2g031770
